RNA processing > RNA modification > tRNA maturation > A-to-I RNA editing > TAD2-TAD3 tRNA adenosine deaminase complex > component TAD2
Spirodela polyrhiza, MapMan bin assignment (MapMan store resource 545)

Identifier: 16.2.4.10.2.1
Parent bin: RNA processing > RNA modification > tRNA maturation > A-to-I RNA editing > TAD2-TAD3 tRNA adenosine deaminase complex

Genes assigned to this bin (1):
- spipo27g0003600
